XMP biosynthesis via de novo pathway in Hebeloma cylindrosporum

Class: Purine metabolism. Proteins placed by automatic annotation (unreviewed entries).

Sub-pathway: XMP from IMP
Step 1 of 1: IMP dehydrogenase (EC 1.1.1.205). Genes: M413DRAFT_444927 (A0A0C2XVM1)
  IMP + NAD(+) + H2O = XMP + NADH + H(+) [RHEA:11708]
